Glyoxylate and dicarboxylate metabolism - Mucilaginibacter robiniae
KEGG pathway mrob00630
Organism: Mucilaginibacter robiniae (Prokaryotes > Bacteria > Bacteroidota > Mucilaginibacter)
Projected from a reference pathway through KEGG orthologs, so not all of it need apply to this organism.
Class: Metabolism > Carbohydrate metabolism

Reactions:
- 2-Phosphoglycolate => Glycolate. 2-Phosphoglycolate + H2O <=> Glycolate + Orthophosphate (R01334, EC 3.1.3.18). Catalysed by phosphoglycolate phosphatase: HH214_18935.
- Hydrogen peroxide => Oxygen. 2 Hydrogen peroxide <=> Oxygen + 2 H2O (R00009, EC 1.11.1.6). Catalysed by catalase: HH214_01980, HH214_16925.
- Glycine => L-Serine. 5,10-Methylenetetrahydrofolate + Glycine + H2O <=> Tetrahydrofolate + L-Serine (R00945, EC 2.1.2.1). Catalysed by glycine hydroxymethyltransferase: HH214_07215.
- Glycine => Ammonia. Glycine + Tetrahydrofolate + NAD+ <=> 5,10-Methylenetetrahydrofolate + Ammonia + CO2 + NADH + H+ (R01221, EC 1.4.1.27). Catalysed by glycine cleavage system P protein (glycine dehydrogenase): gcvP (HH214_08160); dihydrolipoyl dehydrogenase: lpdA (HH214_17040), lpdA (HH214_18080); glycine cleavage system T protein (aminomethyltransferase): gcvT (HH214_11305); glycine cleavage system H protein: gcvH (HH214_11595).
- Acetyl-CoA + Oxaloacetate <=> Citrate. Citrate + CoA <=> Acetyl-CoA + H2O + Oxaloacetate (R00351, EC 2.3.3.1). Catalysed by citrate synthase: HH214_00545.
- Citrate <=> cis-Aconitate. Citrate <=> cis-Aconitate + H2O (R01325, EC 4.2.1.3). Catalysed by aconitate hydratase A / 2-methylisocitrate dehydratase: HH214_03255.
- cis-Aconitate <=> Isocitrate. Isocitrate <=> cis-Aconitate + H2O (R01900, EC 4.2.1.3). Catalysed by aconitate hydratase A / 2-methylisocitrate dehydratase: HH214_03255.
- L-Glutamate => L-Glutamine. ATP + L-Glutamate + Ammonia <=> ADP + Orthophosphate + L-Glutamine (R00253, EC 6.3.1.2). Catalysed by glutamine synthetase: HH214_18105.
- Acetate => Acetyl-CoA. ATP + Acetate + CoA <=> AMP + Diphosphate + Acetyl-CoA (R00235, EC 6.2.1.1). Catalysed by acetyl-CoA synthetase: acs (HH214_01325).
- 4-Hydroxy-2-oxoglutarate <=> Pyruvate + Glyoxylate (R00470, EC 4.1.3.42). Catalysed by 2-dehydro-3-deoxyphosphogluconate aldolase / (4S)-4-hydroxy-2-oxoglutarate aldolase: HH214_02945.

Modules complete in this genome:
- Glycine cleavage system (M00621)
